Organism: Oryza sativa Kitaake
Source: MapMan bin assignment (PLAZA 5.0)

Genes assigned to this bin (1):
- OsKitaake04g216700

MapMan bin: Phytohormone action > strigolactone > biosynthesis > carotenoid cleavage dioxygenase (CCD7)
Identifier: 11.9.1.2
Parent bin: Phytohormone action > strigolactone > biosynthesis
